Photobacterium_phosphoreum_A12_bc58_testmultiplegenomes (TheMEMOLab/SalmonMicrobialGenomeAtlas_SMGA): Unassigned
Organism: Photobacterium phosphoreum
4 reactions and 6 genes.

- Propinol adenylate + Coenzyme A ⇌ AMP + proton + Propanoyl-CoA in the cytosol. Propinol Adenylate:Coa Ligase (AMP-Forming) Ec:6.2.1.17 Ec:6.2.1.1, encoded by Photobacterium_phosphoreum_A12_bc58__testmultiplegenomes.RAST.CDS.851 or Photobacterium_phosphoreum_A12_bc58__testmultiplegenomes.RAST.CDS.852 or Photobacterium_phosphoreum_A12_bc58__testmultiplegenomes.RAST.CDS.850.
- ATP + D-glycerate → 3-Phospho-D-glycerate + ADP + proton in the cytosol. ATP:(R)-Glycerate 3-Phosphotransferase Ec:2.7.1.31, encoded by Photobacterium_phosphoreum_A12_bc58__testmultiplegenomes.RAST.CDS.166.
- Isocitrate + Nicotinamide adenine dinucleotide phosphate ⇌ oxalatosuccinate(3-) + proton + Nicotinamide adenine dinucleotide phosphate - reduced in the cytosol. Isocitrate:NADP+ Oxidoreductase (Decarboxylating) Ec:1.1.1.42, encoded by Photobacterium_phosphoreum_A12_bc58__testmultiplegenomes.RAST.CDS.2941 or Photobacterium_phosphoreum_A12_bc58__testmultiplegenomes.RAST.CDS.2942.
- oxalatosuccinate(3-) + proton → 2-Oxoglutarate + Carbon dioxide in the cytosol. Oxalosuccinate:NADP+ Oxidoreductase (Decarboxylating) Ec:1.1.1.42, encoded by Photobacterium_phosphoreum_A12_bc58__testmultiplegenomes.RAST.CDS.2941 or Photobacterium_phosphoreum_A12_bc58__testmultiplegenomes.RAST.CDS.2942.